MapMan bin: Solute transport > primary active transport > P-type ATPase superfamily > P3 family
Species: Eucalyptus grandis
Database: MapMan bin assignment (PLAZA 5.0)
Identifier: 24.1.2.3
Parent bin: Solute transport > primary active transport > P-type ATPase superfamily
Child terms with annotated genes: Solute transport > primary active transport > P-type ATPase superfamily > P3 family > P3A-type proton-translocating ATPase (AHA) (12)

Solute transport > primary active transport > P-type ATPase superfamily > P3 family > P3A-type proton-translocating ATPase (AHA) (12):
- LOC104435944 (plasma membrane ATPase 4)
- LOC104419537 (ATPase 10, plasma membrane-type)
- LOC104419339 (ATPase 11, plasma membrane-type)
- LOC104418896 (ATPase 11, plasma membrane-type)
- LOC104423206 (ATPase 9, plasma membrane-type)
- LOC104426330 (ATPase 11, plasma membrane-type)
- Eucgr.A01453
- LOC104437235 (plasma membrane ATPase 4)
- LOC104438426 (ATPase 8, plasma membrane-type)
- LOC104441944 (ATPase 11, plasma membrane-type)
- LOC104437424 (plasma membrane ATPase 4)
- LOC104436122 (ATPase 8, plasma membrane-type)
